Organism: Anaeromicropila herbilytica TB5, genome GCF_016591975.1 (Clostridia); 4 of 4 orthologous groups of one pathway present.

- SerA, Phosphoglycerate dehydrogenase (COG0111; EC 1.1.1.95): bsdtb5_RS13435 (WP_271712494.1, 316 aa), bsdtb5_RS16685 (WP_271713106.1, 387 aa), bsdtb5_RS17795 (WP_271713308.1, 323 aa)
- SerC, Phosphoserine aminotransferase (COG1932; EC 2.6.1.52): bsdtb5_RS16690 (WP_271713107.1, 360 aa)
- SerB, Phosphoserine phosphatase (COG0560; EC 3.1.3.3): bsdtb5_RS19210 (WP_271713568.1, 199 aa)
- GlyA, Glycine/serine hydroxymethyltransferase (COG0112; EC 2.1.2.1): bsdtb5_RS17180 (WP_271713199.1, 412 aa)

Pathway or system: Serine biosynthesis.
